A KEGG organism pathway
Organism: Rhizobium brockwellii (Prokaryotes > Bacteria > Alphaproteobacteria > Rhizobium)
Derived from the reference map by orthology, which does not show that the pathway is active here.

Reactions
- Homogentisate => 4-Maleylacetoacetate. Homogentisate + Oxygen <=> 4-Maleylacetoacetate (R02519, EC 1.13.11.5). Catalysed by homogentisate 1,2-dioxygenase: RLCC275e_07795.
- 4-Maleylacetoacetate <=> 4-Fumarylacetoacetate (R03181, EC 5.2.1.2). Catalysed by maleylacetoacetate isomerase: maiA (RLCC275e_03120), maiA (RLCC275e_07805), maiA (RLCC275e_11610).
- 4-Fumarylacetoacetate => Fumarate + Acetoacetate. Acetoacetate + Fumarate <=> 4-Fumarylacetoacetate + H2O (R01364, EC 3.7.1.2). Catalysed by fumarylacetoacetate (FAA) hydrolase: RLCC275e_07800.
- Lactoyl-CoA => (S)-Lactate. Lactoyl-CoA + Acetate <=> (S)-Lactate + Acetyl-CoA (R05508, EC 2.8.3.1). Catalysed by propionate CoA-transferase: RLCC275e_07585.
- Acrylonitrile => Acrylamide. Acrylamide <=> Acrylonitrile + H2O (R05379, EC 4.2.1.84). Catalysed by nitrile hydratase subunit alpha: nthA (RLCC275e_14065); nitrile hydratase subunit beta: nthB (RLCC275e_14060).
- Acrylamide => Acrylic acid. Acrylic acid + Ammonia <=> Acrylamide + H2O (R05551, EC 3.5.1.4). Catalysed by amidase: RLCC275e_24960, RLCC275e_29805, RLCC275e_31130.
- 3-Vinylcatechol => 2-Hydroxy-6-oxoocta-2,4,7-trienoate. 3-Vinylcatechol + Oxygen <=> 2-Hydroxy-6-oxoocta-2,4,7-trienoate (R05404, EC 1.13.11.2). Catalysed by catechol 2,3-dioxygenase: RLCC275e_05050, RLCC275e_25520.
- Phenylacetonitrile => 2-Phenylacetamide. Phenylacetonitrile + H2O <=> 2-Phenylacetamide (R07854, EC 4.2.1.84). Catalysed by nitrile hydratase subunit alpha: nthA; nitrile hydratase subunit beta: nthB.
- 2-Phenylacetamide => Phenylacetic acid. 2-Phenylacetamide + H2O <=> Phenylacetic acid + Ammonia (R02540, EC 3.5.1.4). Catalysed by amidase: RLCC275e_24960, RLCC275e_29805, RLCC275e_31130.
- Phenylacetonitrile => Phenylacetic acid. Phenylacetonitrile + 2 H2O <=> Phenylacetic acid + Ammonia (R07855, EC 3.5.5.1). Catalysed by nitrilase: RLCC275e_01410.

This pathway is Styrene degradation - Rhizobium brockwellii.
KEGG pathway rbw00643
Class: Metabolism > Xenobiotics biodegradation and metabolism
